# Cellular respiration > tricarboxylic acid cycle > succinate dehydrogenase complex > components > membrane-anchor component SDH3

Organism: Petunia axillaris
Source: MapMan bin assignment (PLAZA 5.0)

Genes assigned to this bin (1):
- Peaxi162Scf00216g00118

Identifier: 2.3.6.1.3
Parent bin: Cellular respiration > tricarboxylic acid cycle > succinate dehydrogenase complex > components
